Phenylalanine metabolism - Selenomonas ruminantium subsp. lactilytica
KEGG pathway sri00360
Organism: Selenomonas ruminantium subsp. lactilytica (Prokaryotes > Bacteria > other Bacillota > Selenomonas)
Derived from the reference map by orthology, which does not show that the pathway is active here.
Class: Metabolism > Amino acid metabolism

Reactions
  Phenylacetic acid => Phenylacetyl-CoA. ATP + Phenylacetic acid + CoA <=> AMP + Diphosphate + Phenylacetyl-CoA (R02539, EC 6.2.1.30). Catalysed by phenylacetate-CoA ligase: paaK (SELR_08540), paaK (SELR_pSRC101390), paaK (SELR_pSRC102300).
  Phenylpyruvate <=> L-Phenylalanine. L-Phenylalanine + 2-Oxoglutarate <=> Phenylpyruvate + L-Glutamate (R00694, EC 2.6.1.1, 2.6.1.57, 2.6.1.9). Catalysed by histidinol-phosphate aminotransferase: hisC (SELR_15150), hisC (SELR_pSRC102500); aromatic-amino-acid transaminase: aspC (SELR_11610); aspartate aminotransferase: SELR_15390.
